Organism: Mus musculus (translated from human by orthology)

Regulation collected from pathway and interaction resources:
1. Ar (Androgen receptor) regulates transcription of [this gene product] [HTRIdb; PMID 20610535]

Target: Col19a1
Identifier: Q0VF58
Protein name: Collagen alpha-1(XIX) chain